Methionine Metabolism in Angelakisella massiliensis Marseille P3217
Subsystem of EMBL GEMs Angelakisella massiliensis Marseille P3217, a genome-scale metabolic model of Angelakisella massiliensis Marseille P3217. It holds 13 reactions and 9 genes.
The model file names no subsystems; reactions are grouped by the subsystem or pathway that their identifiers have in BiGG, VMH, KEGG or MetaCyc, so a group may be only a fragment of its pathway.

reaction | equation | compartment | EC | gene rule | PMID
Homoserine O trans acetylase | Acetyl-CoA + L-Homoserine <=> CoA + O Acetyl L homoserine | cytosol | 2.3.1.31 | WP_071431733.1 or WP_071431760.1 | -
O acetylhomoserine  thiol  lyase | Hydrogen sulfide + O Acetyl L homoserine => Acetate + H+ + L-Homocysteine | cytosol | 2.5.1.49 | WP_071431733.1 | -
Adenosylhomocysteinase | S-Adenosyl-L-homocysteine + H2O <=> Adenosine + L-Homocysteine | cytosol | 3.3.1.1 | - | -
Methionine synthase | 5-Methyltetrahydrofolate + L-Homocysteine => H+ + L-Methionine + 5,6,7,8-Tetrahydrofolate | cytosol | 2.1.1.13 | WP_071434206.1 or WP_083390137.1 | -
Methionine adenosyltransferase | ATP + H2O + L-Methionine => S-Adenosyl-L-methionine + Phosphate + Diphosphate | cytosol | 2.5.1.6 | WP_071429026.1 | -
Cytosine 5 methyltransferase | S-Adenosyl-L-methionine + Cytosine <=> S-Adenosyl-L-homocysteine + H+ + 5-Methylcytosine | cytosol | 2.1.1.37 | WP_083389977.1 | -
S-adenosylhomocysteine nucleosidase | S-Adenosyl-L-homocysteine + H2O => Adenine + S-Ribosyl-L-homocysteine | cytosol | 3.2.2.9 | WP_071434001.1 | -
S-ribosylhomocysteine cleavage enzyme | S-Ribosyl-L-homocysteine => 4,5-dihydroxy-2,3-pentanedione + L-Homocysteine | cytosol | 4.4.1.21 | WP_071433136.1 | -
4,5-dihydroxy-2,3-pentanedione cyclization (spontaneous) | 4,5-dihydroxy-2,3-pentanedione => H2O + 4-hydroxy-5-methyl-3(2H)-furanone | cytosol | - | none (spontaneous) | -
Homoserine O-succinyltransferase | L-Homoserine + Succinyl-CoA => CoA + O-Succinyl-L-homoserine | cytosol | 2.3.1.46 | WP_071431760.1 | -
O-succinylhomoserine lyase (L-cysteine) | L-Cysteine + O-Succinyl-L-homoserine => L-Cystathionine + H+ + Succinate | cytosol | 2.5.1.48 | WP_071431733.1 | -
Cystathionine b-lyase | L-Cystathionine + H2O => L-Homocysteine + Ammonium + Pyruvate | cytosol | 4.4.1.8 | WP_071430829.1 or WP_071431733.1 | -
O-succinylhomoserine lyase (H2S) | Hydrogen sulfide + O-Succinyl-L-homoserine => H+ + L-Homocysteine + Succinate | cytosol | 2.5.1.48 | WP_071431733.1 | -